MapMan bin: Lipid metabolism > phytosterol biosynthesis > phytosterol glycosylation > UDP-glucose:sterol glucosyltransferase
Species: Dioscorea dumetorum
Database: MapMan bin assignment (PLAZA 5.0)
Identifier: 5.5.3.1
Parent bin: Lipid metabolism > phytosterol biosynthesis > phytosterol glycosylation

Genes assigned to this bin (4):
- DDU257G0001
- DDU407G0706
- DDU445G0043
- DDU718G0002
